Protoheme degradation in Sphenodon punctatus

Class: Porphyrin-containing compound metabolism. Proteins placed by automatic annotation (unreviewed entries).

Member: biliverdin reductase (EC 1.3.1.24). Genes: ENSSPUG00000001330.1 (A0A8D0G714)
  (4Z,15Z)-bilirubin IXalpha + NAD(+) = biliverdin IXalpha + NADH + H(+) [RHEA:15797]
  (4Z,15Z)-bilirubin IXalpha + NADP(+) = biliverdin IXalpha + NADPH + H(+) [RHEA:15793]
